Pathway: Pantothenate and CoA biosynthesis - Ciconia boyciana (Oriental stork)
KEGG pathway cboy00770
Organism: Ciconia boyciana (Oriental stork) (Eukaryotes > Animals > Birds > other Neoaves)
Derived from the reference map by orthology, which does not show that the pathway is active here.
Only part of this genome's gene assignments is listed here.
Class: Metabolism > Metabolism of cofactors and vitamins

Coenzyme A biosynthesis, pantothenate => CoA (module M00120, complete in this genome):
Step 1: Pantothenate => D-4'-Phosphopantothenate. ATP + Pantothenate <=> ADP + D-4'-Phosphopantothenate (R03018, EC 2.7.1.33). Catalysed by type II pantothenate kinase: PANK2 (140651706), PANK1 (140655483), PANK3 (140656356).
Step 2: D-4'-Phosphopantothenate => (R)-4'-Phosphopantothenoyl-L-cysteine. ATP + D-4'-Phosphopantothenate + L-Cysteine <=> AMP + Diphosphate + (R)-4'-Phosphopantothenoyl-L-cysteine (R04230, EC 6.3.2.51). Catalysed by phosphopantothenate---cysteine ligase (ATP): PPCS (140661571).
Step 3: (R)-4'-Phosphopantothenoyl-L-cysteine => Pantetheine 4'-phosphate. (R)-4'-Phosphopantothenoyl-L-cysteine <=> Pantetheine 4'-phosphate + CO2 (R03269, EC 4.1.1.36). Catalysed by phosphopantothenoylcysteine decarboxylase: PPCDC (140655934).
Step 4: Pantetheine 4'-phosphate <=> Dephospho-CoA. ATP + Pantetheine 4'-phosphate <=> Diphosphate + Dephospho-CoA (R03035, EC 2.7.7.3). Catalysed by phosphopantetheine adenylyltransferase / dephospho-CoA kinase: COASY (140662337).
Step 5: Dephospho-CoA => CoA. ATP + Dephospho-CoA <=> ADP + CoA (R00130, EC 2.7.1.24). Catalysed by phosphopantetheine adenylyltransferase / dephospho-CoA kinase: COASY.

Pyrimidine degradation, uracil => beta-alanine, thymine => 3-aminoisobutanoate (module M00046, complete in this genome):
Step 1: Uracil <=> 5,6-Dihydrouracil. 5,6-Dihydrouracil + NADP+ <=> Uracil + NADPH + H+ (R00978, EC 1.3.1.2). Catalysed by dihydropyrimidine dehydrogenase (NADP+): DPYD (140654425).
Step 2: 5,6-Dihydrouracil => 3-Ureidopropionate. 5,6-Dihydrouracil + H2O <=> 3-Ureidopropionate (R02269, EC 3.5.2.2). Catalysed by dihydropyrimidinase: DPYS (140646848).
Step 3: 3-Ureidopropionate => beta-Alanine. 3-Ureidopropionate + H2O <=> beta-Alanine + CO2 + Ammonia (R00905, EC 3.5.1.6). Catalysed by beta-ureidopropionase: UPB1 (140659739).
Step 4: New starting compound: Thymine => (R)-5,6-Dihydrothymine. (R)-5,6-Dihydrothymine + NADP+ <=> Thymine + NADPH + H+ (R01415, EC 1.3.1.2). Catalysed by dihydropyrimidine dehydrogenase (NADP+): DPYD.
Step 5: (R)-5,6-Dihydrothymine => (R)-3-Ureidoisobutyrate. (R)-5,6-Dihydrothymine + H2O <=> (R)-3-Ureidoisobutyrate (R03055, EC 3.5.2.2). Catalysed by dihydropyrimidinase: DPYS.
Step 6: (R)-3-Ureidoisobutyrate => (R)-3-Amino-2-methylpropanoate. (R)-3-Ureidoisobutyrate + H2O <=> (R)-3-Amino-2-methylpropanoate + CO2 + Ammonia (R04666, EC 3.5.1.6). Catalysed by beta-ureidopropionase: UPB1.

Further reactions:
L-Valine <=> 3-Methyl-2-oxobutanoic acid. L-Valine + 2-Oxoglutarate <=> 3-Methyl-2-oxobutanoic acid + L-Glutamate (R01214, EC 2.6.1.42). Catalysed by branched-chain amino acid aminotransferase: 140644695, BCAT1 (140657521).
L-Aspartate => beta-Alanine. L-Aspartate <=> beta-Alanine + CO2 (R00489, EC 4.1.1.11). Catalysed by sulfinoalanine decarboxylase / aspartate 1-decarboxylase: GADL1 (140647084).
3-Aminopropanal => beta-Alanine. 3-Aminopropanal + NAD+ + H2O <=> beta-Alanine + NADH + H+ (R00904, EC 1.2.1.3). Catalysed by aldehyde dehydrogenase (NAD+): ALDH16A1 (140644686), ALDH2 (140659953), ALDH3A2 (140660982), 140660983.
Pantetheine 4'-phosphate <=> Dephospho-CoA. Dephospho-CoA + H2O <=> Pantetheine 4'-phosphate + AMP (R03036, EC 3.6.1.9). Catalysed by ectonucleotide pyrophosphatase/phosphodiesterase family member 1/3: ENPP1 (140649127), ENPP3 (140649128).
CoA + Apo-[acyl-carrier protein] => Acyl-carrier protein + Adenosine 3',5'-bisphosphate. CoA + Apo-[acyl-carrier protein] <=> Adenosine 3',5'-bisphosphate + Acyl-carrier protein (R01625, EC 2.7.8.-). Catalysed by 4'-phosphopantetheinyl transferase: AASDHPPT (140646532).
Pantetheine => Pantetheine 4'-phosphate. ATP + Pantetheine <=> ADP + Pantetheine 4'-phosphate (R02971, EC 2.7.1.33). Catalysed by type II pantothenate kinase: PANK2, PANK1, PANK3.
N-((R)-Pantothenoyl)-L-cysteine => (R)-4'-Phosphopantothenoyl-L-cysteine. ATP + N-((R)-Pantothenoyl)-L-cysteine <=> ADP + (R)-4'-Phosphopantothenoyl-L-cysteine (R04391, EC 2.7.1.33). Catalysed by type II pantothenate kinase: PANK2, PANK1, PANK3.

Modules complete in this genome:
Pyrimidine degradation, uracil => beta-alanine, thymine => 3-aminoisobutanoate (M00046)
Coenzyme A biosynthesis, pantothenate => CoA (M00120)
